5-phospho-alpha-D-ribose 1-diphosphate biosynthesis in Senegalimassilia faecalis

Class: Metabolic intermediate biosynthesis. Proteins placed by automatic annotation (unreviewed entries).

Sub-pathway: 5-phospho-alpha-D-ribose 1-diphosphate from D-ribose 5-phosphate (route I)
Step 1 of 1: ribose-phosphate diphosphokinase (EC 2.7.6.1). Genes: prs (ET524_07525, A0A4Q2K653)
  D-ribose 5-phosphate + ATP = 5-phospho-alpha-D-ribose 1-diphosphate + AMP + H(+) [RHEA:15609]
